Dimethylallyl diphosphate biosynthesis in Luminiphilus syltensis NOR5-1B

Class: Isoprenoid biosynthesis. Proteins placed by automatic annotation (unreviewed entries).

Sub-pathway: dimethylallyl diphosphate from isopentenyl diphosphate
Step 1 of 1: isopentenyl-diphosphate Delta-isomerase (EC 5.3.3.2). Genes: idi (NOR51B_2811, B8KT29)
  isopentenyl diphosphate = dimethylallyl diphosphate [RHEA:23284]
